L-proline degradation into L-glutamate in Tieghemostelium lacteum

Class: Amino-acid degradation. Proteins placed by automatic annotation (unreviewed entries).

Sub-pathway: L-glutamate from L-proline
Step 2 of 2: L-glutamate gamma-semialdehyde dehydrogenase (EC 1.2.1.88). Genes: DLAC_00923 (A0A152A799)
  L-glutamate 5-semialdehyde + NAD(+) + H2O = L-glutamate + NADH + 2 H(+) [RHEA:30235]
